Organism: Rosistilla oblonga. Proteins placed by automatic annotation (unreviewed entries).

Member: molybdopterin adenylyltransferase (EC 2.7.7.75). Genes: mog (Mal33_35770, A0A518IWW6)
  molybdopterin + ATP + H(+) = adenylyl-molybdopterin + diphosphate [RHEA:31331]
Member: molybdopterin molybdotransferase (EC 2.10.1.1). Genes: moeA (Mal33_02090, A0A518IME3)
  adenylyl-molybdopterin + molybdate = Mo-molybdopterin + AMP + H(+) [RHEA:35047]
Member: GTP 3',8-cyclase (EC 4.1.99.22). Genes: moaA (Mal33_05940, A0A518INH2)
  GTP + AH2 + S-adenosyl-L-methionine = (8S)-3',8-cyclo-7,8-dihydroguanosine 5'-triphosphate + 5'-deoxyadenosine + L-methionine + A + H(+) [RHEA:49576]
Member: cyclic pyranopterin monophosphate synthase (EC 4.6.1.17). Genes: moaC (Mal33_40910, A0A518IYD0)
  (8S)-3',8-cyclo-7,8-dihydroguanosine 5'-triphosphate = cyclic pyranopterin phosphate + diphosphate [RHEA:49580]
Other members. Genes: Mal33_06400 (A0A518INL3)

Pathway: molybdopterin biosynthesis (cofactor biosynthesis) in Rosistilla oblonga.
